Pathway: Mycolic acid biosynthesis - Rhizobium leguminosarum bv. trifolii CB782
KEGG pathway rlu00074
Organism: Rhizobium leguminosarum bv. trifolii CB782 (Prokaryotes > Bacteria > Alphaproteobacteria > Rhizobium)
Derived from the reference map by orthology, which does not show that the pathway is active here.
Class: Metabolism > Lipid metabolism

Mycolic acids are alpha-alkyl, beta-hydroxy long-chain fatty acids, which are essential components of the cell walls of mycobacteria and related bacteria such as Nocardia and Rhodococcus. The structures of mycolic acids are composed of a meromycolic chain and an alpha-branch. Functional groups and carbon chain lengths vary depending on the genus, species and strain levels of bacteria. Corynebacteria also synthesize mycolic acids, called corynomycolic acids, which are shorter and less modified than mycobacterial mycolic acids. In mycobacteria, the biosynthetic pathway starts with de novo synthesis and elongation of fatty acids by FAS I and FAS II, respectively. FAS II products undergo further elongation, desaturation and modification to produce meromycolic acids, while carboxylation of very-long-chain acyl-CoA further elongated by FAS I yields carboxyacyl-CoA (alpha-branch). Mycolic beta-ketoester formed by condensation of the activated meromycolic chain and the carboxylated acyl chain, upon reduction, leads to the mature mycolate, TMM (trehalose monomycolate). Mycolyltransferase (Ag85) then catalyzes the transfer of a mycolate from TMM to the cell wall arabinogalactan and to other TMMs to form mAGP and TDM (trehalose dimycolate), respectively.

[Reactions]
  Malonyl-CoA + Acyl-carrier protein => Malonyl-[acyl-carrier protein]. Malonyl-CoA + Acyl-carrier protein <=> CoA + Malonyl-[acyl-carrier protein] (R01626, EC 2.3.1.39). Catalysed by [acyl-carrier-protein] S-malonyltransferase: RLEG12_16620.
  Apo-[acyl-carrier protein] => Acyl-carrier protein. CoA + Apo-[acyl-carrier protein] <=> Adenosine 3',5'-bisphosphate + Acyl-carrier protein (R01625, EC 2.7.8.7). Catalysed by holo-[acyl-carrier protein] synthase: RLEG12_16350.

[Other genes on the map]
  RLEG12_16630: acyl carrier protein [K02078]

[Compounds on the reference map, across all species]
Acetyl-CoA; D-Glucose; Malonyl-CoA; Acyl-carrier protein; alpha,alpha-Trehalose; Malonyl-[acyl-carrier protein]; Long-chain acyl-CoA; Apo-[acyl-carrier protein]; Long-chain acyl-[acyl-carrier protein]; Very-long-chain acyl-CoA; Glucose monomycolate; Very-long-chain alpha-carboxyacyl-CoA; Long-chain 3-oxoacyl-[acyl-carrier protein]; Long-chain (3R)-3-hydroxyacyl-[acyl-carrier protein]; Long-chain trans-2-enoyl-[acyl-carrier protein]; Very-long-chain acyl-[acyl-carrier protein]; Very-long-chain 3-oxoacyl-[acyl-carrier protein]; Very-long-chain (3R)-3-hydroxyacyl-[acyl-carrier protein]; Very-long-chain trans-2-enoyl-[acyl-carrier protein]; Ultra-long-chain mono-unsaturated acyl-[acyl-carrier protein]; Ultra-long-chain mono-unsaturated 3-oxo-fatty acyl-[acyl-carrier protein]; Ultra-long-chain mono-unsaturated (3R)-3-hydroxyacyl-[acyl-carrier protein]; Ultra-long-chain mono-unsaturated trans-2-enoyl-[acyl-carrier protein]; Ultra-long-chain di-unsaturated acyl-[acyl-carrier protein]; Ultra-long-chain di-unsaturated 3-oxo-fatty acyl-[acyl-carrier protein]; Ultra-long-chain di-unsaturated (3R)-3-hydroxyacyl-[acyl-carrier protein]; Ultra-long-chain di-unsaturated trans-2-enoyl-[acyl-carrier protein]; Meromycolic acid; Meromycoloyl-[acp Pks13]; Trehalose mycolic-beta-ketoester; Trehalose monomycolate; Trehalose dimycolate; Mycolic acid; mAGP

[Related pathways]
  Fatty acid biosynthesis; Starch and sucrose metabolism
